Methionine Metabolism in Bacillus gottheilii FJAT 2394
Subsystem of EMBL GEMs Bacillus gottheilii FJAT 2394, a genome-scale metabolic model of Bacillus gottheilii FJAT 2394. It holds 22 reactions and 13 genes.
The model file names no subsystems; reactions are grouped by the subsystem or pathway that their identifiers have in BiGG, VMH, KEGG or MetaCyc, so a group may be only a fragment of its pathway.

1. 1 2 dihydroxy 3 keto 5 methylthiopentene dioxygenase  2 keto 4 methylthiobutyrate (DKMD2K)
   O2 + 1 2 dihydroxy 3 keto 5 methylthiopentene => Formate + 2-keto-4-methylthiobutyrate  (cytosol)
   Genes: WP_066444998.1

2. Homoserine O trans acetylase (HSERTA), EC 2.3.1.31
   Acetyl-CoA + L-Homoserine <=> CoA + O Acetyl L homoserine  (cytosol)
   Genes: WP_066442761.1 or WP_066444403.1

3. O acetylhomoserine  thiol  lyase (AHSERL2), EC 2.5.1.49
   Hydrogen sulfide + O Acetyl L homoserine => Acetate + H+ + L-Homocysteine  (cytosol)
   Genes: WP_066442761.1 or WP_066449733.1

4. Methionine synthase (METS), EC 2.1.1.13
   5-Methyltetrahydrofolate + L-Homocysteine => H+ + L-Methionine + 5,6,7,8-Tetrahydrofolate  (cytosol)
   Genes: WP_066447436.1 or WP_066449930.1 or WP_066450954.1

5. Methionine adenosyltransferase (METAT), EC 2.5.1.6
   ATP + H2O + L-Methionine => S-Adenosyl-L-methionine + Phosphate + Diphosphate  (cytosol)
   Genes: WP_066442903.1

6. Cytosine 5 methyltransferase (CYTOM), EC 2.1.1.37
   S-Adenosyl-L-methionine + Cytosine <=> S-Adenosyl-L-homocysteine + H+ + 5-Methylcytosine  (cytosol)

7. S-adenosylhomocysteine nucleosidase (AHCYSNS), EC 3.2.2.9
   S-Adenosyl-L-homocysteine + H2O => Adenine + S-Ribosyl-L-homocysteine  (cytosol)
   Genes: WP_066443245.1

8. S-ribosylhomocysteine cleavage enzyme (RHCCE), EC 4.4.1.21
   S-Ribosyl-L-homocysteine => 4,5-dihydroxy-2,3-pentanedione + L-Homocysteine  (cytosol)
   Genes: WP_066442890.1

9. 4,5-dihydroxy-2,3-pentanedione cyclization (spontaneous) (DHPTDCs2)
   4,5-dihydroxy-2,3-pentanedione => (2R,4S)-2-methyl-2,4-dihydroxydihydrofuran-3-one  (cytosol)
   Genes: none (spontaneous)

10. (2R,4S)-2-methyl-2,3,3,4-tetrahydroxytetrahydrofuran synthesis (spontaneous) (MTHTHFSs)
   H2O + (2R,4S)-2-methyl-2,4-dihydroxydihydrofuran-3-one => (2R,4S)-2-methyl-2,3,3,4-tetrahydroxytetrahydrofuran  (cytosol)
   Genes: none (spontaneous)

11. Methionine g lyase (METGL), EC 4.4.1.11
   H2O + L-Methionine => 2-Oxobutanoate + Ammonium + Methanethiol  (cytosol)
   Genes: WP_066443000.1

12. Methionine oxidation (spontaneous) (METOX1s)
   Hydrogen peroxide + L-Methionine => H2O + L-Methionine Sulfoxide  (cytosol)
   Genes: none (spontaneous)

13. L-methionine-S-oxide reductase (METSOXR1), EC 1.8.4.14
   L-Methionine Sulfoxide + Reduced thioredoxin => H2O + L-Methionine + Oxidized thioredoxin  (cytosol)
   Genes: WP_066448580.1

14. Methionine oxidation 2 (spontaneous) (METOX2s)
   Hydrogen peroxide + L-Methionine => H2O + L-methionine-R-sulfoxide  (cytosol)
   Genes: none (spontaneous)

15. L-methionine-R-sulfoxide reductase (METSOXR2), EC 1.8.4.14
   L-methionine-R-sulfoxide + Reduced thioredoxin => H2O + L-Methionine + Oxidized thioredoxin  (cytosol)
   Genes: WP_066448580.1

16. Metb1 (METB1), EC 2.5.1.48
   L-Cysteine + O Acetyl L homoserine => Acetate + L-Cystathionine + H+  (cytosol)
   Genes: WP_066449733.1

17. Cystathionine g lyase (CYSTGL), EC 4.4.1.1
   L-Cystathionine + H2O => 2-Oxobutanoate + L-Cysteine + Ammonium  (cytosol)
   Genes: WP_066449733.1

18. O-succinylhomoserine lyase (L-cysteine) (SHSL1), EC 2.5.1.48
   L-Cysteine + O-Succinyl-L-homoserine => L-Cystathionine + H+ + Succinate  (cytosol)
   Genes: WP_066442761.1 or WP_066449733.1

19. Cystathionine b-lyase (CYSTL), EC 4.4.1.8
   L-Cystathionine + H2O => L-Homocysteine + Ammonium + Pyruvate  (cytosol)
   Genes: WP_066442837.1

20. Homoserine O-succinyltransferase (HSST), EC 2.3.1.46
   L-Homoserine + Succinyl-CoA => CoA + O-Succinyl-L-homoserine  (cytosol)
   Genes: WP_066444403.1

21. O-succinylhomoserine lyase (H2S) (SHSL2r), EC 2.5.1.48
   Hydrogen sulfide + O-Succinyl-L-homoserine => H+ + L-Homocysteine + Succinate  (cytosol)
   Genes: WP_066442761.1 or WP_066449733.1

22. O succinylhomoserine lyase  elimination   reversible (SHSL4r), EC 4.2.99.9
   H2O + O-Succinyl-L-homoserine => 2-Oxobutanoate + H+ + Ammonium + Succinate  (cytosol)
   Genes: WP_066449733.1

Genes: WP_066443245.1, WP_066442761.1, WP_066449733.1, WP_066442837.1, WP_066444998.1, WP_066444403.1, WP_066442903.1, WP_066443000.1, WP_066447436.1, WP_066449930.1, WP_066450954.1, WP_066448580.1, WP_066442890.1